A KEGG organism pathway
Organism: Reichenbachiella agarivorans (Prokaryotes > Bacteria > Bacteroidota > Reichenbachiella)
Projected from a reference pathway through KEGG orthologs, so not all of it need apply to this organism.

Reactions
- L-Tyrosine => L-Tyrosyl-tRNA(Tyr). ATP + L-Tyrosine + tRNA(Tyr) <=> AMP + Diphosphate + L-Tyrosyl-tRNA(Tyr) (R02918, EC 6.1.1.1). Catalysed by tyrosyl-tRNA synthetase: tyrS (N6H18_11350).
- L-Alanine => L-Alanyl-tRNA. ATP + L-Alanine + tRNA(Ala) <=> AMP + Diphosphate + L-Alanyl-tRNA (R03038, EC 6.1.1.7). Catalysed by alanyl-tRNA synthetase: alaS (N6H18_16125).
- L-Arginine => L-Arginyl-tRNA(Arg). ATP + L-Arginine + tRNA(Arg) <=> AMP + Diphosphate + L-Arginyl-tRNA(Arg) (R03646, EC 6.1.1.19). Catalysed by arginyl-tRNA synthetase: argS (N6H18_08900).
- L-Asparagine => L-Asparaginyl-tRNA(Asn). ATP + L-Asparagine + tRNA(Asn) <=> AMP + Diphosphate + L-Asparaginyl-tRNA(Asn) (R03648, EC 6.1.1.22). Catalysed by asparaginyl-tRNA synthetase: asnS (N6H18_07050).
- L-Asparaginyl-tRNA(Asn) => L-Aspartyl-tRNA(Asn). L-Asparaginyl-tRNA(Asn) + L-Glutamate + Orthophosphate + ADP <=> L-Aspartyl-tRNA(Asn) + L-Glutamine + ATP + H2O (R04212, EC 6.3.5.6). Catalysed by aspartyl-tRNA(Asn)/glutamyl-tRNA(Gln) amidotransferase subunit A: gatA (N6H18_04785); aspartyl-tRNA(Asn)/glutamyl-tRNA(Gln) amidotransferase subunit B: gatB (N6H18_16130); aspartyl-tRNA(Asn)/glutamyl-tRNA(Gln) amidotransferase subunit C: gatC (N6H18_07425).
- L-Cysteine => L-Cysteinyl-tRNA(Cys). ATP + L-Cysteine + tRNA(Cys) <=> AMP + Diphosphate + L-Cysteinyl-tRNA(Cys) (R03650, EC 6.1.1.16). Catalysed by cysteinyl-tRNA synthetase: cysS (N6H18_07195).
- L-Glutamine => Glutaminyl-tRNA. ATP + L-Glutamine + tRNA(Gln) <=> AMP + Diphosphate + Glutaminyl-tRNA (R03652, EC 6.1.1.18). Catalysed by glutaminyl-tRNA synthetase: N6H18_00830.
- Glutaminyl-tRNA => L-Glutamyl-tRNA(Gln). Glutaminyl-tRNA + L-Glutamate + Orthophosphate + ADP <=> L-Glutamyl-tRNA(Gln) + L-Glutamine + ATP + H2O (R03905, EC 6.3.5.7). Catalysed by aspartyl-tRNA(Asn)/glutamyl-tRNA(Gln) amidotransferase subunit A: gatA; aspartyl-tRNA(Asn)/glutamyl-tRNA(Gln) amidotransferase subunit B: gatB; aspartyl-tRNA(Asn)/glutamyl-tRNA(Gln) amidotransferase subunit C: gatC.
- Glycine => Glycyl-tRNA(Gly). ATP + Glycine + tRNA(Gly) <=> AMP + Diphosphate + Glycyl-tRNA(Gly) (R03654, EC 6.1.1.14). Catalysed by glycyl-tRNA synthetase: N6H18_03275.
- L-Histidine => L-Histidyl-tRNA(His). ATP + L-Histidine + tRNA(His) <=> AMP + Diphosphate + L-Histidyl-tRNA(His) (R03655, EC 6.1.1.21). Catalysed by histidyl-tRNA synthetase: hisS (N6H18_15470).
- L-Isoleucine => L-Isoleucyl-tRNA(Ile). ATP + L-Isoleucine + tRNA(Ile) <=> AMP + Diphosphate + L-Isoleucyl-tRNA(Ile) (R03656, EC 6.1.1.5). Catalysed by isoleucyl-tRNA synthetase: ileS (N6H18_04220).
- L-Leucine => L-Leucyl-tRNA. ATP + L-Leucine + tRNA(Leu) <=> AMP + Diphosphate + L-Leucyl-tRNA (R03657, EC 6.1.1.4). Catalysed by leucyl-tRNA synthetase: leuS (N6H18_17580).
- L-Lysine => L-Lysyl-tRNA. ATP + L-Lysine + tRNA(Lys) <=> AMP + Diphosphate + L-Lysyl-tRNA (R03658, EC 6.1.1.6). Catalysed by lysyl-tRNA synthetase, class II: lysS (N6H18_08210).
- L-Methionine => L-Methionyl-tRNA. ATP + L-Methionine + tRNA(Met) <=> AMP + Diphosphate + L-Methionyl-tRNA (R03659, EC 6.1.1.10). Catalysed by methionyl-tRNA synthetase: metG (N6H18_01105).
- L-Methionyl-tRNA + 10-Formyltetrahydrofolate <=> Tetrahydrofolate + N-Formylmethionyl-tRNA (R03940, EC 2.1.2.9). Catalysed by methionyl-tRNA formyltransferase: fmt (N6H18_17710).
- L-Phenylalanine => L-Phenylalanyl-tRNA(Phe). ATP + L-Phenylalanine + tRNA(Phe) <=> AMP + Diphosphate + L-Phenylalanyl-tRNA(Phe) (R03660, EC 6.1.1.20). Catalysed by phenylalanyl-tRNA synthetase alpha chain: pheS (N6H18_06200).
- L-Proline => L-Prolyl-tRNA(Pro). ATP + L-Proline + tRNA(Pro) <=> AMP + Diphosphate + L-Prolyl-tRNA(Pro) (R03661, EC 6.1.1.15). Catalysed by prolyl-tRNA synthetase: proS (N6H18_06730).
- L-Serine => L-Seryl-tRNA(Ser). ATP + L-Serine + tRNA(Ser) <=> AMP + Diphosphate + L-Seryl-tRNA(Ser) (R03662, EC 6.1.1.11). Catalysed by seryl-tRNA synthetase: serS (N6H18_06375).
- L-Threonine => L-Threonyl-tRNA(Thr). ATP + L-Threonine + tRNA(Thr) <=> AMP + Diphosphate + L-Threonyl-tRNA(Thr) (R03663, EC 6.1.1.3). Catalysed by threonyl-tRNA synthetase: thrS (N6H18_16625).
- L-Tryptophan => L-Tryptophanyl-tRNA(Trp). ATP + L-Tryptophan + tRNA(Trp) <=> AMP + Diphosphate + L-Tryptophanyl-tRNA(Trp) (R03664, EC 6.1.1.2). Catalysed by tryptophanyl-tRNA synthetase: trpS (N6H18_13600).
- L-Valine => L-Valyl-tRNA(Val). ATP + L-Valine + tRNA(Val) <=> AMP + Diphosphate + L-Valyl-tRNA(Val) (R03665, EC 6.1.1.9). Catalysed by valyl-tRNA synthetase: N6H18_01165.
- L-Aspartate => L-Aspartyl-tRNA(Asp). tRNA(Asp) + L-Aspartate + ATP <=> L-Aspartyl-tRNA(Asp) + Diphosphate + AMP (R05577, EC 6.1.1.12). Catalysed by aspartyl-tRNA synthetase: aspS (N6H18_01045).
- L-Glutamate => L-Glutamyl-tRNA(Glu). tRNA(Glu) + L-Glutamate + ATP <=> L-Glutamyl-tRNA(Glu) + Diphosphate + AMP (R05578, EC 6.1.1.17). Catalysed by glutamyl-tRNA synthetase: gltX (N6H18_03855).
- L-Serine => L-Seryl-tRNA(Sec). ATP + L-Serine + tRNA(Sec) <=> AMP + Diphosphate + L-Seryl-tRNA(Sec) (R08218, EC 6.1.1.11). Catalysed by seryl-tRNA synthetase: serS.

Other genes on the map
- N6H18_01660: tRNA-Ala [K14218]
- N6H18_04540: tRNA-Ala [K14218]
- N6H18_07410: tRNA-Ala [K14218]
- N6H18_01010: tRNA-Arg [K14219]
- N6H18_02285: tRNA-Arg [K14219]
- N6H18_03755: tRNA-Arg [K14219]
- N6H18_07715: tRNA-Arg [K14219]
- N6H18_04595: tRNA-Asn [K14220]
- N6H18_16665: tRNA-Asp [K14221]
- N6H18_00145: tRNA-Cys [K14222]
- N6H18_12555: tRNA-Gln [K14223]
- N6H18_07920: tRNA-Glu [K14224]
- N6H18_08055: tRNA-Glu [K14224]
- N6H18_01505: tRNA-Gly [K14225]
- N6H18_02520: tRNA-Gly [K14225]
- N6H18_09425: tRNA-His [K14226]
- N6H18_01665: tRNA-Ile [K14227]
- N6H18_07405: tRNA-Ile [K14227]
- N6H18_01075: tRNA-Leu [K14228]
- N6H18_01500: tRNA-Leu [K14228]
- N6H18_01770: tRNA-Leu [K14228]
- N6H18_10265: tRNA-Leu [K14228]
- N6H18_16325: tRNA-Leu [K14228]
- N6H18_18015: tRNA-Lys [K14229]
- N6H18_18020: tRNA-Lys [K14229]
- N6H18_12055: tRNA-Ile [K14230]
- N6H18_17575: tRNA-Met [K14230]
- N6H18_17595: tRNA-Met [K14230]
- N6H18_07540: tRNA-Phe [K14231]
- N6H18_01015: tRNA-Pro [K14232]
- N6H18_01020: tRNA-Pro [K14232]
- N6H18_01005: tRNA-Ser [K14233]
- N6H18_10875: tRNA-Ser [K14233]
- N6H18_16510: tRNA-Ser [K14233]
- N6H18_02515: tRNA-Thr [K14234]
- N6H18_14825: tRNA-Thr [K14234]
- N6H18_02505: tRNA-Trp [K14235]
- N6H18_02525: tRNA-Tyr [K14236]
- N6H18_04460: tRNA-Val [K14237]
- N6H18_04615: tRNA-Val [K14237]

This pathway is Aminoacyl-tRNA biosynthesis - Reichenbachiella agarivorans.
KEGG pathway rek00970
Class: Genetic Information Processing > Translation
